# Citrate cycle (TCA cycle) - Jiella pelagia
KEGG pathway jie00020
Organism: Jiella pelagia (Prokaryotes > Bacteria > Alphaproteobacteria > Jiella)
Projected from a reference pathway through KEGG orthologs, so not all of it need apply to this organism.
Class: Metabolism > Carbohydrate metabolism

The citrate cycle (TCA cycle, Krebs cycle) is an important aerobic pathway for the final steps of the oxidation of carbohydrates and fatty acids. The cycle starts with acetyl-CoA, the activated form of acetate, derived from glycolysis and pyruvate oxidation for carbohydrates and from beta oxidation of fatty acids. The two-carbon acetyl group in acetyl-CoA is transferred to the four-carbon compound of oxaloacetate to form the six-carbon compound of citrate. In a series of reactions two carbons in citrate are oxidized to CO2 and the reaction pathway supplies NADH for use in the oxidative phosphorylation and other metabolic processes. The pathway also supplies important precursor metabolites including 2-oxoglutarate. At the end of the cycle the remaining four-carbon part is transformed back to oxaloacetate. According to the genome sequence data, many organisms seem to lack genes for the full cycle, but contain genes for specific segments.

Citrate cycle (TCA cycle, Krebs cycle) (module M00009, partly present)
(1) Acetyl-CoA + Oxaloacetate <=> Citrate. Citrate + CoA <=> Acetyl-CoA + H2O + Oxaloacetate (R00351, EC 2.3.3.1). Catalysed by citrate synthase: OH818_09830.
(2) Citrate <=> Isocitrate. Reaction R01325 then R01900 or R01324. No gene is listed for this step.
(3) Isocitrate => 2-Oxoglutarate. Isocitrate + NADP+ <=> Oxalosuccinate + NADPH + H+ (R01899, EC 1.1.1.42). Catalysed by isocitrate dehydrogenase: OH818_23925. Then: Oxalosuccinate <=> 2-Oxoglutarate + CO2 (R00268, EC 1.1.1.42). Catalysed by isocitrate dehydrogenase: OH818_23925. Alternatively: Isocitrate + NADP+ <=> 2-Oxoglutarate + CO2 + NADPH + H+ (R00267, EC 1.1.1.42). Catalysed by isocitrate dehydrogenase: OH818_23925.
(4) 2-Oxoglutarate + Enzyme N6-(lipoyl)lysine => [Dihydrolipoyllysine-residue succinyltransferase] S-succinyldihydrolipoyllysine. Reaction R00621 then R03316 or R01700. No gene is listed for this step.
(5) [Dihydrolipoyllysine-residue succinyltransferase] S-succinyldihydrolipoyllysine <=> Succinyl-CoA + Enzyme N6-(dihydrolipoyl)lysine. Reaction R02570. No gene is listed for this step.
(6) Enzyme N6-(dihydrolipoyl)lysine <=> Enzyme N6-(lipoyl)lysine. Enzyme N6-(dihydrolipoyl)lysine + NAD+ <=> Enzyme N6-(lipoyl)lysine + NADH + H+ (R07618, EC 1.8.1.4). Catalysed by dihydrolipoyl dehydrogenase: lpdA (OH818_04330).
(7) Succinyl-CoA <=> Succinate. ATP + Succinate + CoA <=> ADP + Orthophosphate + Succinyl-CoA (R00405, EC 6.2.1.5). Catalysed by succinyl-CoA synthetase alpha subunit: sucD (OH818_10915); succinyl-CoA synthetase beta subunit: sucC (OH818_10935).
(8) Succinate <=> Fumarate. Quinone + Succinate <=> Hydroquinone + Fumarate (R02164, EC 1.3.5.1). Catalysed by succinate dehydrogenase iron-sulfur subunit: OH818_10735; succinate dehydrogenase cytochrome b subunit: sdhC (OH818_12215); succinate dehydrogenase membrane anchor subunit: sdhD (OH818_12220).
(9) Fumarate <=> (S)-Malate. (S)-Malate <=> Fumarate + H2O (R01082, EC 4.2.1.2). Catalysed by fumarate hydratase, class I: OH818_14615.
(10) (S)-Malate <=> Oxaloacetate. (S)-Malate + NAD+ <=> Oxaloacetate + NADH + H+ (R00342, EC 1.1.1.37). Catalysed by malate dehydrogenase: mdh (OH818_10940).

Further reactions
Pyruvate + Thiamin diphosphate => 2-(alpha-Hydroxyethyl)thiamine diphosphate. Pyruvate + Thiamin diphosphate <=> 2-(alpha-Hydroxyethyl)thiamine diphosphate + CO2 (R00014, EC 1.2.4.1). Catalysed by pyruvate dehydrogenase E1 component subunit beta: OH818_25850.
2-(alpha-Hydroxyethyl)thiamine diphosphate + Enzyme N6-(lipoyl)lysine <=> [Dihydrolipoyllysine-residue acetyltransferase] S-acetyldihydrolipoyllysine + Thiamin diphosphate (R03270, EC 1.2.4.1). Catalysed by pyruvate dehydrogenase E1 component subunit beta: OH818_25850.

Compounds on the reference map, across all species
Pyruvate; Acetyl-CoA; 2-Oxoglutarate; Oxaloacetate; Succinate; Thiamin diphosphate; Phosphoenolpyruvate; Succinyl-CoA; Fumarate; (S)-Malate; Citrate; Isocitrate; cis-Aconitate; 2-(alpha-Hydroxyethyl)thiamine diphosphate; Oxalosuccinate; 3-Carboxy-1-hydroxypropyl-ThPP; Enzyme N6-(lipoyl)lysine; Enzyme N6-(dihydrolipoyl)lysine; [Dihydrolipoyllysine-residue succinyltransferase] S-succinyldihydrolipoyllysine; [Dihydrolipoyllysine-residue acetyltransferase] S-acetyldihydrolipoyllysine

Related pathways
Glycolysis / Gluconeogenesis; Ascorbate and aldarate metabolism; Fatty acid biosynthesis; Fatty acid degradation; Oxidative phosphorylation; Arginine biosynthesis; Alanine, aspartate and glutamate metabolism; Valine, leucine and isoleucine degradation; Tyrosine metabolism; D-Amino acid metabolism; Glyoxylate and dicarboxylate metabolism
